Organism: Lotus japonicus
Source: MapMan bin assignment (MapMan store resource 543)

Genes assigned to this bin (2):
- lotjagi4g1v0234600
- lotjagi3g1v0087700

MapMan bin: Secondary metabolism > terpenoids > methylerythritol phosphate (MEP) pathway > 1-deoxy-D-xylulose 5-phosphate reductase (DXR)
Identifier: 9.1.2.3
Parent bin: Secondary metabolism > terpenoids > methylerythritol phosphate (MEP) pathway
